Gut microbiome atlas model msp_0991: Ubiquinone and other terpenoid-quinone biosynthesis
Organism: unclassified Bacteroidales (metagenomic species pangenome msp_0991)
4 reactions.
The model file names no subsystems; reactions are grouped by the subsystem or pathway that their identifiers have in BiGG, VMH, KEGG or MetaCyc, so a group may be only a fragment of its pathway.

1. L-Tyrosine:2-oxoglutarate aminotransferase (rxn00527), EC 2.6.1.1, 2.6.1.1, 2.6.1.9, 2.6.1.5, 2.6.1.57, 2.6.1.9
   2-Oxoglutarate + L-Tyrosine <=> L-Glutamate + p-hydroxyphenylpyruvate  (cytosol)

2. rxn04673, EC 2.5.1.-
   1-4-Dihydroxy-2-naphthoate + Phytyl diphosphate => CO2 + PPi + H+ + Demethylphylloquinone  (cytosol)

3. 2-succinyl-5-enolpyruvyl-6-hydroxy-3-cyclohexene-1-carboxylate (rxn11702), EC 2.2.1.9
   2-Oxoglutarate + H+ + Isochorismate => CO2 + 2-Succinyl-5-enolpyruvyl-6-hydroxy-3-cyclohexene-1-carboxylate  (cytosol)

4. 2-succinyl-6-hydroxy-2,4-cyclohexadiene-1-carboxylate synthase (rxn11703), EC 4.2.99.20
   2-Succinyl-5-enolpyruvyl-6-hydroxy-3-cyclohexene-1-carboxylate => Pyruvate + SHCHC  (cytosol)